MapMan bin: External stimuli response > pathogen > effector-triggered immunity (ETI) network > RIN4-RPM1 immune signalling
Species: Vaccinium macrocarpon
Database: MapMan bin assignment (PLAZA 5.0)
Identifier: 26.9.2.2
Parent bin: External stimuli response > pathogen > effector-triggered immunity (ETI) network
Child terms with annotated genes: External stimuli response > pathogen > effector-triggered immunity (ETI) network > RIN4-RPM1 immune signalling > RPM1-interacting factor (RIN4) (3); External stimuli response > pathogen > effector-triggered immunity (ETI) network > RIN4-RPM1 immune signalling > RIN4-protein kinase (RIPK) (1); External stimuli response > pathogen > effector-triggered immunity (ETI) network > RIN4-RPM1 immune signalling > RIN4-regulatory factor (GCN4) (2)

External stimuli response > pathogen > effector-triggered immunity (ETI) network > RIN4-RPM1 immune signalling > RPM1-interacting factor (RIN4) (3):
vmacro02779, vmacro14741, vmacro00452

External stimuli response > pathogen > effector-triggered immunity (ETI) network > RIN4-RPM1 immune signalling > RIN4-protein kinase (RIPK) (1):
vmacro17204

External stimuli response > pathogen > effector-triggered immunity (ETI) network > RIN4-RPM1 immune signalling > RIN4-regulatory factor (GCN4) (2):
- vmacro01678
- vmacro08459
